Pathway: Carbapenem biosynthesis - Pseudolactococcus carnosus
KEGG pathway lcar00332
Organism: Pseudolactococcus carnosus (Prokaryotes > Bacteria > Bacilli > Pseudolactococcus)
The steps and any description are KEGG's general ones. This genome's genes are matched to them by orthology.
Class: Metabolism > Biosynthesis of other secondary metabolites

## Reactions
  L-Glutamate => L-Glutamyl 5-phosphate. ATP + L-Glutamate <=> ADP + L-Glutamyl 5-phosphate (R00239, EC 2.7.2.11). Catalysed by glutamate 5-kinase: BHS00_06335.
  L-Glutamyl 5-phosphate => L-Glutamate 5-semialdehyde. L-Glutamate 5-semialdehyde + Orthophosphate + NADP+ <=> L-Glutamyl 5-phosphate + NADPH + H+ (R03313, EC 1.2.1.41). Catalysed by glutamate-5-semialdehyde dehydrogenase: BHS00_06320.
